Organism: Hydrogenivirga caldilitoris. Proteins placed by automatic annotation (unreviewed entries).

Member: 3-deoxy-8-phosphooctulonate synthase (EC 2.5.1.55). Genes: kdsA (BCF55_1226, A0A497XPW2)
  D-arabinose 5-phosphate + phosphoenolpyruvate + H2O = 3-deoxy-alpha-D-manno-2-octulosonate-8-phosphate + phosphate [RHEA:14053]

Pathway: lipopolysaccharide biosynthesis (bacterial outer membrane biogenesis) in Hydrogenivirga caldilitoris.
